Path2Models BMID000000141709: Bisphenol degradation
Organism: Brucella abortus (strain 2308)
7 reactions and 5 genes.
The model assigns no subsystems; reactions are grouped by the KEGG pathway of their KEGG reaction, so a group may be only a fragment of its pathway. Arrows are two-way because the pipeline did not curate directions.

- Bis(4-hydroxyphenyl)methane <=> Bis(4-hydroxyphenyl)methanol in the intracellular. R09102 (EC 1.14.-.-), encoded by BAB2_0833. KEGG R09102.
- 4,4'-Dihydroxybenzophenone <=> 4-Hydroxyphenyl-4-hydroxybenzoate in the intracellular. R09104 (EC 1.14.-.-), encoded by BAB2_0833. KEGG R09104.
- H2O + 2,2-bis(4-hydroxyphenyl)-1-propanol + NAD(+) <=> H(+) + NADH(2-) + bisphenol A + dioxygen in the intracellular. R06884 (EC 1.14.13.-), encoded by BAB1_1090. KEGG R06884.
- H2O + 1,2-bis(4-hydroxyphenyl)propan-2-ol + NAD(+) <=> H(+) + NADH(2-) + bisphenol A + dioxygen in the intracellular. R06883 (EC 1.14.-.-), encoded by BAB2_0833. KEGG R06883.
- H2O + 2,3-Bis(4-hydroxyphenyl)-1,2-propanediol + NAD(+) <=> H(+) + NADH(2-) + 2,2-bis(4-hydroxyphenyl)-1-propanol + dioxygen in the intracellular. R06888 (EC 1.14.-.-), encoded by BAB2_0833. KEGG R06888.
- H(+) + NADH(2-) + 4'-hydroxyacetophenone <=> 4-(1-hydroxyethyl)phenol + NAD(+) in the intracellular. R06891 (EC 1.1.1.-), encoded by BAB1_0364 or BAB2_0177 or BAB2_0370. KEGG R06891.
- H2O + NADP(+) + 4-(1-hydroxyethyl)phenol <=> H(+) + dioxygen + NADPH + 4-ethylphenol in the intracellular. R06890 (EC 1.14.13.-), encoded by BAB1_1090. KEGG R06890.